16S rRNA modification in Isoalcanivorax pacificus W11-5

Genome GCF_000299335.2 (Gammaproteobacteria); 12 of 16 orthologous groups present.

- RsmA, 16S rRNA A1518 and A1519 N6-dimethyltransferase RsmA/KsgA/DIM1 (COG0030; EC 2.1.1.182): S7S_RS15000 (WP_008733679.1, 266 aa)
  adenosine(1518)/adenosine(1519) in 16S rRNA + 4 S-adenosyl-L-methionine = N(6)-dimethyladenosine(1518)/N(6)-dimethyladenosine(1519) in 16S rRNA + 4 S-adenosyl-L-homocysteine + 4 H(+)
- RsmB, 16S rRNA C967 or C1407 C5-methylase, RsmB/RsmF family (COG0144; EC 2.1.1.176): S7S_RS00135 (WP_008734339.1, 434 aa)
  cytidine(967) in 16S rRNA + S-adenosyl-L-methionine = 5-methylcytidine(967) in 16S rRNA + S-adenosyl-L-homocysteine + H(+)
- RsmC, 16S rRNA G1207 or 23S rRNA G1835 methylase RsmC/RlmG (COG2813; EC 2.1.1.172;EC 2.1.1.174): S7S_RS09725 (WP_052269235.1, 378 aa), S7S_RS11750 (WP_008736937.1, 319 aa)
  guanosine(1207) in 16S rRNA + S-adenosyl-L-methionine = N(2)-methylguanosine(1207) in 16S rRNA + S-adenosyl-L-homocysteine + H(+); guanosine(1835) in 23S rRNA + S-adenosyl-L-methionine = N(2)-methylguanosine(1835) in 23S rRNA + S-adenosyl-L-homocysteine + H(+)
- RsmD, 16S rRNA G966 N2-methylase RsmD (COG0742; EC 2.1.1.171): S7S_RS00650 (WP_008739162.1, 192 aa)
  guanosine(966) in 16S rRNA + S-adenosyl-L-methionine = N(2)-methylguanosine(966) in 16S rRNA + S-adenosyl-L-homocysteine + H(+)
- RsmE, 16S rRNA U1498 N3-methylase RsmE (COG1385; EC 2.1.1.193): S7S_RS07770 (WP_008735743.1, 238 aa), S7S_RS17940 (WP_041026034.1, 237 aa)
  uridine(1498) in 16S rRNA + S-adenosyl-L-methionine = N(3)-methyluridine(1498) in 16S rRNA + S-adenosyl-L-homocysteine + H(+)
- RsmG, 16S rRNA G527 N7-methylase RsmG (COG0357; EC 2.1.1.170): S7S_RS18430 (WP_008734473.1, 218 aa)
  guanosine(527) in 16S rRNA + S-adenosyl-L-methionine = N(7)-methylguanosine(527) in 16S rRNA + S-adenosyl-L-homocysteine
- RmsH, 16S rRNA C1402 N4-methylase RsmH (COG0275; EC 2.1.1.199): S7S_RS04790 (WP_008739506.1, 310 aa)
  cytidine(1402) in 16S rRNA + S-adenosyl-L-methionine = N(4)-methylcytidine(1402) in 16S rRNA + S-adenosyl-L-homocysteine + H(+)
- RsmI, 16S rRNA C1402 (ribose-2'-O) methylase RsmI (COG0313; EC 2.1.1.198): S7S_RS04780 (WP_008739504.1, 274 aa)
  cytidine(1402) in 16S rRNA + S-adenosyl-L-methionine = 2'-O-methylcytidine(1402) in 16S rRNA + S-adenosyl-L-homocysteine + H(+)
- RimM, 16S rRNA maturation factor RimM (COG0806): S7S_RS04215 (WP_008738429.1, 182 aa)
- RsuA, 16S rRNA U516 or 23S rRNA U2605 pseudouridylate synthase RsuA (COG1187; EC 5.4.99.19): S7S_RS02375 (WP_008739323.1, 229 aa), S7S_RS07755 (WP_008735733.1, 280 aa), S7S_RS19255 (WP_082027674.1, 207 aa)
  uridine(516) in 16S rRNA = pseudouridine(516) in 16S rRNA
- YbeY, 16S rRNA maturation RNase YbeY (COG0319): S7S_RS13660 (WP_008734180.1, 178 aa)
- RlmE, 16S rRNA U1369 methylase RlmE/FtsJ (COG0293): S7S_RS16620 (WP_008733146.1, 207 aa)
Not found in this genome: IMP4 (COG2136), Nop10 (COG2260), Tsr3 (COG2042), GAR1 (COG3277)
